Synthesis of DNA

Organism: Nymphaea colorata
Source: Plant Reactome R-NCO-9675868; GO: DNA replication (GO:0006260)

Inferred computationally, by protein orthology, from the curated rice pathway; names of forms and residue numbers follow that pathway's proteins.

Part of: S phase
Contains the pathways:
- DNA replication Initiation (followed by: DNA strand Elongation)
- DNA strand Elongation (followed by: Maturation)
- Maturation

Members (sub-pathways included) (29): NC10G0065980, NC12G0186100, NC12G0188280, NC13G0028270, NC13G0059170, NC1G0065240, NC1G0129450, NC1G0148270, NC1G0148520, NC1G0157830, NC1G0180020, NC2G0000420, NC2G0055340, NC3G0141700, NC3G0141800, NC3G0231770, NC4G0021100, NC4G0153740, NC5G0048670, NC5G0050280, NC5G0160700, NC5G0161210, NC5G0161730, NC5G0161750, NC5G0251650, NC8G0214630, NC9G0114400, NC9G0173460, NC9G0273590